Gluconeogenesis in Tabrizicola piscis K13M18

Genome GCF_003940805.1 (Alphaproteobacteria); 3 of 6 orthologous groups present.

- PpsA, Phosphoenolpyruvate synthase/pyruvate phosphate dikinase (COG0574; EC 2.7.9.1;EC 2.7.9.2): EI545_RS02560 (WP_125324019.1, 848 aa)
  pyruvate + phosphate + ATP = phosphoenolpyruvate + AMP + diphosphate + H(+); pyruvate + ATP + H2O = phosphoenolpyruvate + AMP + phosphate + 2 H(+)
- PckA, Phosphoenolpyruvate carboxykinase, ATP-dependent (COG1866; EC 4.1.1.49): EI545_RS08270 (WP_125325033.1, 536 aa)
  oxaloacetate + ATP = phosphoenolpyruvate + ADP + CO2
- SuhB, Archaeal fructose-1,6-bisphosphatase (COG0483; EC 3.1.3.11): EI545_RS06540 (WP_125327272.1, 261 aa), EI545_RS10950 (WP_125325513.1, 258 aa), EI545_RS11480 (WP_125325603.1, 263 aa), EI545_RS15630 (WP_125326326.1, 265 aa)
  beta-D-fructose 1,6-bisphosphate + H2O = beta-D-fructose 6-phosphate + phosphate
Not found in this genome: PckG (COG1274), Fbp (COG0158), FbpC (COG3855)
